Vitamin B6 metabolism - Nocardiopsis akebiae
KEGG pathway nake00750
Organism: Nocardiopsis akebiae (Prokaryotes > Bacteria > Actinomycetota > Nocardiopsis)
The steps and any description are KEGG's general ones. This genome's genes are matched to them by orthology.
Class: Metabolism > Metabolism of cofactors and vitamins

Reactions
- 2-Oxo-3-hydroxy-4-phosphobutanoate <=> O-Phospho-4-hydroxy-L-threonine. O-Phospho-4-hydroxy-L-threonine + 2-Oxoglutarate <=> 2-Oxo-3-hydroxy-4-phosphobutanoate + L-Glutamate (R05085, EC 2.6.1.52). Catalysed by phosphoserine aminotransferase: KGD83_04395.
- Pyridoxine phosphate => Pyridoxal phosphate. Pyridoxine phosphate + Oxygen <=> Hydrogen peroxide + Pyridoxal phosphate (R00278, EC 1.4.3.5). Catalysed by pyridoxamine 5'-phosphate oxidase: pdxH (KGD83_04405), KGD83_11480.
- D-Ribose 5-phosphate + D-Glyceraldehyde 3-phosphate + L-Glutamine => Pyridoxal phosphate. D-Ribose 5-phosphate + D-Glyceraldehyde 3-phosphate + L-Glutamine <=> Pyridoxal phosphate + L-Glutamate + 3 H2O + Orthophosphate (R10089, EC 4.3.3.6). Catalysed by pyridoxal 5'-phosphate synthase pdxS subunit: pdxS (KGD83_21495); pyridoxal 5'-phosphate synthase pdxT subunit: pdxT (KGD83_21490).
- O-Phospho-4-hydroxy-L-threonine => 4-Hydroxy-L-threonine. O-Phospho-4-hydroxy-L-threonine + H2O <=> 4-Hydroxy-L-threonine + Orthophosphate (R05086, EC 4.2.3.1). Catalysed by threonine synthase: KGD83_24230, KGD83_04235.
- Pyridoxine <=> Pyridoxal. Pyridoxine + NADP+ <=> Pyridoxal + NADPH + H+ (R01708, EC 1.1.1.65). Catalysed by pyridoxine 4-dehydrogenase: KGD83_14105, KGD83_14110.
- Pyridoxal => Pyridoxal phosphate. ATP + Pyridoxal <=> ADP + Pyridoxal phosphate (R00174, EC 2.7.1.35). Catalysed by pyridoxine kinase: thiD (KGD83_27165).
- Pyridoxine <=> Pyridoxal. Pyridoxine + Oxygen <=> Pyridoxal + Hydrogen peroxide (R01711, EC 1.4.3.5). Catalysed by pyridoxamine 5'-phosphate oxidase: pdxH, KGD83_11480.
- Pyridoxine => Pyridoxine phosphate. ATP + Pyridoxine <=> ADP + Pyridoxine phosphate (R01909, EC 2.7.1.35). Catalysed by pyridoxine kinase: thiD.
- Pyridoxamine phosphate => Pyridoxal phosphate. Pyridoxamine phosphate + H2O + Oxygen <=> Pyridoxal phosphate + Ammonia + Hydrogen peroxide (R00277, EC 1.4.3.5). Catalysed by pyridoxamine 5'-phosphate oxidase: pdxH, KGD83_11480.
- Pyridoxamine <=> Pyridoxal. Pyridoxamine + H2O + Oxygen <=> Pyridoxal + Ammonia + Hydrogen peroxide (R01710, EC 1.4.3.5). Catalysed by pyridoxamine 5'-phosphate oxidase: pdxH, KGD83_11480.
- Pyridoxamine => Pyridoxamine phosphate. ATP + Pyridoxamine <=> ADP + Pyridoxamine phosphate (R02493, EC 2.7.1.35). Catalysed by pyridoxine kinase: thiD.

Modules complete in this genome
- Pyridoxal phosphate biosynthesis, R5P + glyceraldehyde-3P + glutamine => pyridoxal-P (M00916)
